Organism: Natronolimnohabitans innermongolicus JCM 12255. Proteins placed by automatic annotation (unreviewed entries).

Sub-pathway: biotin from 7,8-diaminononanoate
Step 1 of 2: dethiobiotin synthase (EC 6.3.3.3). Genes: bioD (C493_08051, L9X743)
  (7R,8S)-7,8-diammoniononanoate + CO2 + ATP = (4R,5S)-dethiobiotin + ADP + phosphate + 3 H(+) [RHEA:15805]
Step 2 of 2: biotin synthase (EC 2.8.1.6). Genes: bioB (C493_08036, L9X6J9)
  (4R,5S)-dethiobiotin + (sulfur carrier)-SH + 2 reduced [2Fe-2S]-[ferredoxin] + 2 S-adenosyl-L-methionine = (sulfur carrier)-H + biotin + 2 5'-deoxyadenosine + 2 L-methionine + 2 oxidized [2Fe-2S]-[ferredoxin] [RHEA:22060]

Pathway: biotin biosynthesis (cofactor biosynthesis) in Natronolimnohabitans innermongolicus JCM 12255.
